Pathway: Starch and sucrose metabolism - Alnus glutinosa (common alder)
KEGG pathway aglu00500
Organism: Alnus glutinosa (common alder) (Eukaryotes > Plants > Eudicots > Birch family)
The steps and any description are KEGG's general ones. This genome's genes are matched to them by orthology.
Class: Metabolism > Carbohydrate metabolism

[Glycogen biosynthesis, glucose-1P => glycogen/starch (module M00854, complete in this genome)]
(1) D-Glucose 1-phosphate => UDP-glucose. UTP + D-Glucose 1-phosphate <=> Diphosphate + UDP-glucose (R00289, EC 2.7.7.9). Catalysed by UTP--glucose-1-phosphate uridylyltransferase: 133859466, 133863738.
(2) UDP-glucose => Amylose. UDP-glucose + Amylose <=> UDP + Amylose (R00292, EC 2.4.1.242). Catalysed by granule-bound starch synthase: 133854027, 133863930.
(3) From the substrate of step 1: D-Glucose 1-phosphate => ADP-glucose. ATP + D-Glucose 1-phosphate <=> Diphosphate + ADP-glucose (R00948, EC 2.7.7.27). Catalysed by glucose-1-phosphate adenylyltransferase: 133858888, 133860684, 133871356, 133881933, 133882125.
(4) ADP-glucose => Amylose. ADP-glucose + Amylose <=> ADP + Amylose (R02421, EC 2.4.1.21, 2.4.1.242). Catalysed by starch synthase: 133851558, 133857365, 133859698, 133867992, 133868002, 133870266; granule-bound starch synthase: 133854027, 133863930.
(5) Amylose <=> Starch (R02110, EC 2.4.1.18). Catalysed by 1,4-alpha-glucan branching enzyme: 133870976, 133872625, 133874613.

[Glycogen degradation, glycogen => glucose-6P (module M00855, partly present)]
(1) Starch => D-Glucose 1-phosphate. Starch + Orthophosphate <=> Amylose + D-Glucose 1-phosphate (R02111, EC 2.4.1.1). Catalysed by glycogen phosphorylase: 133859628, 133877584; 4-alpha-glucanotransferase: 133858016, 133872935.
(2) D-Glucose 1-phosphate <=> D-Glucose 6-phosphate (R08639, EC 5.4.2.2). Catalysed by phosphoglucomutase: 133861824, 133877052.

[Further reactions]
- Starch => Maltodextrin. Starch + n H2O <=> (n+1) Maltodextrin (R11261, EC 3.2.1.68). Catalysed by isoamylase: 133851602, 133865768, 133865881.
- D-Glucose => D-Glucose 6-phosphate. ATP + D-Glucose <=> ADP + D-Glucose 6-phosphate (R00299, EC 2.7.1.1). Catalysed by hexokinase: 133857213, 133864105, 133871740, 133877789.
- alpha,alpha-Trehalose => D-Glucose. alpha,alpha-Trehalose + H2O <=> 2 D-Glucose (R00010, EC 3.2.1.28). Catalysed by alpha,alpha-trehalase: 133853784, 133853785.
- D-Glucose 6-phosphate <=> D-Fructose 6-phosphate (R00771, EC 5.3.1.9). Catalysed by glucose-6-phosphate isomerase: 133865833, 133870788.
- UDP-glucose + D-Glucose 6-phosphate => alpha,alpha'-Trehalose 6-phosphate. UDP-glucose + alpha-D-Glucose 6-phosphate <=> UDP + alpha,alpha'-Trehalose 6-phosphate (R02737, EC 2.4.1.15). Catalysed by trehalose 6-phosphate synthase/phosphatase: 133854087, 133867064, 133867815, 133869390, 133874745, 133875753, 133877532.
- alpha,alpha'-Trehalose 6-phosphate => alpha,alpha-Trehalose. alpha,alpha'-Trehalose 6-phosphate + H2O <=> alpha,alpha-Trehalose + Orthophosphate (R02778, EC 3.1.3.12). Catalysed by trehalose 6-phosphate phosphatase: 133854890, 133857939, 133858597, 133860627, 133861911, 133862403, 133862432, 133864071, 133870940; trehalose 6-phosphate synthase/phosphatase: 133854087, 133867064, 133867815, 133869390, 133874745, 133875753, 133877532.
- Cellobiose => D-Glucose. Cellobiose + H2O <=> 2 D-Glucose (R00306, EC 3.2.1.21). Catalysed by beta-glucosidase: 133851072, 133852739, 133852785, 133862927, 133869316, 133869340, 133875257, 133877192, 133877193, 133877249, 133877303, 133877456, 133877457, 133877458, 133877585, 133877630, 133877631, 133877632, 133877641, 133877802, 133879515; beta-glucosidase: 133872803, 133873831, 133877481, 133877777, 133878059, 133878620, 133878621, 133878850, 133878851; beta-glucosidase: 133865972, 133866475, 133868738.
- Cellulose => Cellodextrin. Cellulose + H2O <=> Cellulose + Cellodextrin (R11307, EC 3.2.1.4). Catalysed by endoglucanase: 133851495, 133854168, 133857078, 133859345, 133860420, 133861893, 133861894, 133865197, 133866061, 133870847, 133877081, 133879221, 133880885, 133881398.
- Cellodextrin => Cellobiose + D-Glucose. Cellodextrin + (n-2) H2O <=> (n-2) D-Glucose + Cellobiose (R02887, EC 3.2.1.21). Catalysed by beta-glucosidase: 133851072, 133852739, 133852785, 133862927, 133869316, 133869340, 133875257, 133877192, 133877193, 133877249, 133877303, 133877456, 133877457, 133877458, 133877585, 133877630, 133877631, 133877632, 133877641, 133877802, 133879515; beta-glucosidase: 133872803, 133873831, 133877481, 133877777, 133878059, 133878620, 133878621, 133878850, 133878851; beta-glucosidase: 133865972, 133866475, 133868738.
- Cellodextrin <=> Cellobiose (R11308, EC 3.2.1.4). Catalysed by endoglucanase: 133851495, 133854168, 133857078, 133859345, 133860420, 133861893, 133861894, 133865197, 133866061, 133870847, 133877081, 133879221, 133880885, 133881398.
- ADP-glucose => D-Glucose 1-phosphate. ADP-glucose + H2O <=> AMP + D-Glucose 1-phosphate (R00951, EC 3.6.1.21). Catalysed by ADP-sugar diphosphatase: 133854762, 133854763.
- Starch <=> Dextrin + Maltose (R02112, EC 3.2.1.1, 3.2.1.2). Catalysed by alpha-amylase: 133866004, 133866947, 133868048, 133868070, 133871905, 133881554, 133882233; beta-amylase: 133854206, 133854347, 133854493, 133859201, 133862274, 133864285, 133872962, 133872980.
- Maltose => D-Glucose. Maltose + H2O <=> 2 D-Glucose (R00028, EC 3.2.1.20). Catalysed by alpha-glucosidase: 133868392, 133869039.
- Maltose => D-Glucose + Amylose. Amylose + n D-Glucose <=> n Maltose (R05196, EC 2.4.1.25). Catalysed by 4-alpha-glucanotransferase: 133858016, 133872935.
- Maltodextrin => Maltose. Maltodextrin + H2O <=> Maltose (R11262, EC 3.2.1.1, 3.2.1.2). Catalysed by alpha-amylase: 133866004, 133866947, 133868048, 133868070, 133871905, 133881554, 133882233; beta-amylase: 133854206, 133854347, 133854493, 133859201, 133862274, 133864285, 133872962, 133872980.
- UDP-glucose => D-Glucose 1-phosphate. UDP-glucose + H2O <=> UMP + D-Glucose 1-phosphate (R00287, EC 3.6.1.9). Catalysed by ectonucleotide pyrophosphatase/phosphodiesterase family member 1/3: 133857130.
- UDP-glucose => Sucrose 6'-phosphate. UDP-glucose + D-Fructose 6-phosphate <=> UDP + Sucrose 6'-phosphate (R00766, EC 2.4.1.14). Catalysed by sucrose-phosphate synthase: 133856639, 133862062, 133870759, 133872011.
- Sucrose 6'-phosphate => Sucrose. Sucrose 6'-phosphate + H2O <=> Sucrose + Orthophosphate (R00805, EC 3.1.3.24). Catalysed by sucrose-6-phosphatase: 133874128, 133880678.
- Sucrose => D-Glucose + D-Fructose. Sucrose + H2O <=> D-Fructose + D-Glucose (R00801, EC 3.2.1.20, 3.2.1.26). Catalysed by alpha-glucosidase: 133868392, 133869039; beta-fructofuranosidase: 133854515, 133861910, 133862946, 133863445, 133873318, 133873320; beta-fructofuranosidase: 133851403, 133860954, 133865664, 133871028, 133877783, 133879672, 133881730, 133882947.
- D-Fructose => D-Fructose 6-phosphate. ATP + D-Fructose <=> ADP + D-Fructose 6-phosphate (R00760, EC 2.7.1.1, 2.7.1.4). Catalysed by hexokinase: 133857213, 133864105, 133871740, 133877789; fructokinase: 133859106, 133859368, 133861821, 133862479, 133878883.
- D-Fructose + UDP-glucose => Sucrose. UDP-glucose + D-Fructose <=> UDP + Sucrose (R00806, EC 2.4.1.13). Catalysed by sucrose synthase: 133851494, 133858058, 133859479, 133866539, 133867207.
- Sucrose 6-phosphate => D-Fructose + D-Glucose 6-phosphate. Sucrose 6-phosphate + H2O <=> D-Fructose + D-Glucose 6-phosphate (R03921, EC 3.2.1.26). Catalysed by beta-fructofuranosidase: 133854515, 133861910, 133862946, 133863445, 133873318, 133873320; beta-fructofuranosidase: 133851403, 133860954, 133865664, 133871028, 133877783, 133879672, 133881730, 133882947.
- 1,3-beta-D-Glucan => D-Glucose. 1,3-beta-D-Glucan + H2O <=> D-Glucose + 1,3-beta-D-Glucan (R00308, EC 3.2.1.39). Catalysed by glucan endo-1,3-beta-glucosidase 1/2/3: 133859406, 133868591, 133877110; glucan endo-1,3-beta-glucosidase 4: 133877296; glucan endo-1,3-beta-glucosidase 5/6: 133870190, 133870536, 133870832.
- beta-D-Glucoside => D-Glucose. beta-D-Glucoside + H2O <=> D-Glucose + ROH (R03527, EC 3.2.1.21). Catalysed by beta-glucosidase: 133851072, 133852739, 133852785, 133862927, 133869316, 133869340, 133875257, 133877192, 133877193, 133877249, 133877303, 133877456, 133877457, 133877458, 133877585, 133877630, 133877631, 133877632, 133877641, 133877802, 133879515; beta-glucosidase: 133872803, 133873831, 133877481, 133877777, 133878059, 133878620, 133878621, 133878850, 133878851; beta-glucosidase: 133865972, 133866475, 133868738.

[Modules complete in this genome]
- Glycogen biosynthesis, glucose-1P => glycogen/starch (M00854)
